# Helicoverpa armigera nucleopolyhedrovirus LB3

Carbohydrate-active enzymes of this genome, by CAZy family (locus or protein name [GenBank protein]).
Taxonomy ID: 51313
Lineage: Viruses; Viruses incertae sedis; Naldaviricetes; Lefavirales; Baculoviridae; Alphabaculovirus; Alphabaculovirus helarmigerae
Glycoside Hydrolases (GH) in 1 proteins; GlycosylTransferases (GT) in 2 proteins; Polysaccharide Lyases (PL) in 1 proteins; Auxiliary Activitys (AA) in 1 proteins; Carbohydrate-Binding Modules (CBM) in 3 proteins

GH18
  ORF-39 [AJP07328.1]
GT1
  ORF-126 [AJP07415.1]
GT8
  ORF-95 [AJP07384.1]
PL23
  ORF-94 [AJP07383.1]
AA10
  ORF-56 [AJP07345.1]
CBM14
  ORF-11 [AJP07300.1]
  ORF-81 [AJP07370.1]
  ORF-73 [AJP07363.1]